# Protein biosynthesis > ribosome biogenesis > small ribosomal subunit (SSU) > SSU processome > pre-40S ribosomal subunit nuclear assembly

Organism: Olea europaea
Source: MapMan bin assignment (PLAZA 5.0)

Protein biosynthesis > ribosome biogenesis > small ribosomal subunit (SSU) > SSU processome > pre-40S ribosomal subunit nuclear assembly > MPP10 module (4):
- Oeu020911.1
- Oeu033412.2
- Oeu016404.1
- Oeu003765.1

Protein biosynthesis > ribosome biogenesis > small ribosomal subunit (SSU) > SSU processome > pre-40S ribosomal subunit nuclear assembly > assembly factor (UTP7) (1):
Oeu027297.1

Protein biosynthesis > ribosome biogenesis > small ribosomal subunit (SSU) > SSU processome > pre-40S ribosomal subunit nuclear assembly > assembly factor (UTP14) (3):
Oeu000551.1, Oeu000538.1, Oeu028138.2

Protein biosynthesis > ribosome biogenesis > small ribosomal subunit (SSU) > SSU processome > pre-40S ribosomal subunit nuclear assembly > assembly factor (UTP11) (4):
Oeu020249.1 Oeu059357.1 Oeu059360.1 Oeu059364.1

Protein biosynthesis > ribosome biogenesis > small ribosomal subunit (SSU) > SSU processome > pre-40S ribosomal subunit nuclear assembly > assembly factor (NOC4) (2):
Oeu037462.1 Oeu037461.1

Protein biosynthesis > ribosome biogenesis > small ribosomal subunit (SSU) > SSU processome > pre-40S ribosomal subunit nuclear assembly > assembly factor (SWA3/RH36) (1):
- Oeu044449.2

Protein biosynthesis > ribosome biogenesis > small ribosomal subunit (SSU) > SSU processome > pre-40S ribosomal subunit nuclear assembly > assembly factor (FAP7) (2):
- Oeu005909.2
- Oeu037230.1

Protein biosynthesis > ribosome biogenesis > small ribosomal subunit (SSU) > SSU processome > pre-40S ribosomal subunit nuclear assembly > UtpA module (5):
Oeu014279.1, Oeu036976.1, Oeu047906.1, Oeu053086.3, Oeu060859.1

Protein biosynthesis > ribosome biogenesis > small ribosomal subunit (SSU) > SSU processome > pre-40S ribosomal subunit nuclear assembly > UtpB module (7):
- Oeu038086.1
- Oeu056529.1
- Oeu052287.2
- Oeu027399.3
- Oeu033365.1
- Oeu040335.1
- Oeu018172.1

Protein biosynthesis > ribosome biogenesis > small ribosomal subunit (SSU) > SSU processome > pre-40S ribosomal subunit nuclear assembly > UtpC module (3):
- Oeu017201.1
- Oeu062205.1
- Oeu062202.1

Protein biosynthesis > ribosome biogenesis > small ribosomal subunit (SSU) > SSU processome > pre-40S ribosomal subunit nuclear assembly > assembly factor (ENP1) (1):
- Oeu058434.1

Protein biosynthesis > ribosome biogenesis > small ribosomal subunit (SSU) > SSU processome > pre-40S ribosomal subunit nuclear assembly > assembly factor (UTP2/NOP14) (3):
Oeu019000.3 Oeu048129.1 Oeu063767.1

Protein biosynthesis > ribosome biogenesis > small ribosomal subunit (SSU) > SSU processome > pre-40S ribosomal subunit nuclear assembly > assembly factor (Rrp9/YAO1) (1):
Oeu030450.1

Protein biosynthesis > ribosome biogenesis > small ribosomal subunit (SSU) > SSU processome > pre-40S ribosomal subunit nuclear assembly > assembly factor (RRP5) (1):
- Oeu046733.1

Identifier: 17.1.3.2.1
Parent bin: Protein biosynthesis > ribosome biogenesis > small ribosomal subunit (SSU) > SSU processome
Child terms with annotated genes: Protein biosynthesis > ribosome biogenesis > small ribosomal subunit (SSU) > SSU processome > pre-40S ribosomal subunit nuclear assembly > MPP10 module (4); Protein biosynthesis > ribosome biogenesis > small ribosomal subunit (SSU) > SSU processome > pre-40S ribosomal subunit nuclear assembly > assembly factor (UTP7) (1); Protein biosynthesis > ribosome biogenesis > small ribosomal subunit (SSU) > SSU processome > pre-40S ribosomal subunit nuclear assembly > assembly factor (UTP14) (3); Protein biosynthesis > ribosome biogenesis > small ribosomal subunit (SSU) > SSU processome > pre-40S ribosomal subunit nuclear assembly > assembly factor (UTP11) (4); Protein biosynthesis > ribosome biogenesis > small ribosomal subunit (SSU) > SSU processome > pre-40S ribosomal subunit nuclear assembly > assembly factor (NOC4) (2); Protein biosynthesis > ribosome biogenesis > small ribosomal subunit (SSU) > SSU processome > pre-40S ribosomal subunit nuclear assembly > assembly factor (SWA3/RH36) (1); Protein biosynthesis > ribosome biogenesis > small ribosomal subunit (SSU) > SSU processome > pre-40S ribosomal subunit nuclear assembly > assembly factor (FAP7) (2); Protein biosynthesis > ribosome biogenesis > small ribosomal subunit (SSU) > SSU processome > pre-40S ribosomal subunit nuclear assembly > UtpA module (5); Protein biosynthesis > ribosome biogenesis > small ribosomal subunit (SSU) > SSU processome > pre-40S ribosomal subunit nuclear assembly > UtpB module (7); Protein biosynthesis > ribosome biogenesis > small ribosomal subunit (SSU) > SSU processome > pre-40S ribosomal subunit nuclear assembly > UtpC module (3); Protein biosynthesis > ribosome biogenesis > small ribosomal subunit (SSU) > SSU processome > pre-40S ribosomal subunit nuclear assembly > assembly factor (ENP1) (1); Protein biosynthesis > ribosome biogenesis > small ribosomal subunit (SSU) > SSU processome > pre-40S ribosomal subunit nuclear assembly > assembly factor (UTP2/NOP14) (3); Protein biosynthesis > ribosome biogenesis > small ribosomal subunit (SSU) > SSU processome > pre-40S ribosomal subunit nuclear assembly > assembly factor (Rrp9/YAO1) (1); Protein biosynthesis > ribosome biogenesis > small ribosomal subunit (SSU) > SSU processome > pre-40S ribosomal subunit nuclear assembly > assembly factor (RRP5) (1)
